Methionine metabolism in Aspergillus oryzae
Subsystem of pAo_RIB40 (panAsp-GEM), a genome-scale metabolic model of Aspergillus oryzae. It holds 14 reactions and 20 genes.

1. Homoserine O-acetyltransferase, EC 2.3.1.31
   acetyl-CoA + L-homoserine <-> coenzyme A + O-acetyl-L-homoserine  (cytoplasm)
   Genes: cluster_2573 or cluster_2645 or cluster_442

2. O-acetylhomoserine (thiol)-lyase, EC 2.5.1.49
   H2S + O-acetyl-L-homoserine -> acetate + L-homocysteine  (cytoplasm)
   Genes: cluster_9131

3. 5-methyltetrahydropteroyltriglutamate - homocysteine S-methyltransferase, EC 2.1.1.14
   L-homocysteine + 5-methyltetrahydropteroyltri-L-glutamate -> L-methionine + tetrahydropteroyltri-L-glutamate  (cytoplasm)
   Genes: cluster_10649 or cluster_3643

4. S-adenosylmethionine synthetase, EC 2.5.1.6
   ATP + L-methionine + H2O -> phosphate + diphosphate + S-adenosyl-L-methionine  (cytoplasm)
   Genes: cluster_8270

5. Diphthine synthase, EC 2.1.1.98
   2-(3-amino-3-carboxypropyl)-L-histidine + S-adenosyl-L-methionine -> 2-[3-carboxy-3-(methylammonio)propyl]-L-histidine + S-adenosyl-L-homocysteine  (cytoplasm)
   Genes: cluster_14007

6. Adenosylhomocysteinase, EC 3.3.1.1
   S-adenosyl-L-homocysteine + H2O -> adenosine + L-homocysteine  (cytoplasm)
   Genes: cluster_9478

7. 5-methyltetrahydropteroyltriglutamate - homocysteine S-methyltransferase, EC 2.1.1.13
   L-homocysteine + 5-methyltetrahydrofolate -> L-methionine + tetrahydrofolate  (cytoplasm)
   Genes: cluster_10649 or cluster_3643

8. Methionyl-tRNA synthetase, EC 6.1.1.10
   ATP + L-methionine + transfer RNA -> AMP + L-methionyl-tRNA(Met) + diphosphate  (cytoplasm)
   Genes: cluster_6256

9. Homocysteine S-methyltransferase, EC 2.1.1.10
   L-homocysteine + S-adenosyl-L-methionine -> L-methionine + S-adenosyl-L-homocysteine  (cytoplasm)
   Genes: cluster_2648

10. S-methyl-5-thioadenosine phosphorylase, EC 2.4.2.28
   5'-S-methyl-5'-thioadenosine + phosphate -> S-methyl-5-thio-D-ribose 1-phosphate + adenine  (cytoplasm)
   Genes: cluster_3317

11. Cystathionine gamma-synthase, EC 2.5.1.48
   L-cysteine + O-phospho-L-homoserine -> L-cystathionine + succinate  (cytoplasm)
   Genes: cluster_171 or cluster_6076

12. cystathionine beta-lyase, EC 4.4.1.8
   H2O + L-cystathionine -> L-homocysteine + NH3 + pyruvate  (cytoplasm)
   Genes: cluster_10793 or cluster_3176 or cluster_604 or cluster_6963

13. Cystathionine gamma-lyase, EC 4.4.1.1
   L-cystathionine + H2O -> L-cysteine + NH3 + 2-oxobutanoate  (cytoplasm)
   Genes: cluster_10400 or cluster_4211

14. Cystathionine gamma-synthase, EC 2.5.1.48
   L-cysteine + O-succinyl-L-homoserine -> L-cystathionine + succinate  (cytoplasm)
   Genes: cluster_171 or cluster_6076

Genes: cluster_171, cluster_6076, cluster_10793, cluster_3176, cluster_604, cluster_6963, cluster_10649, cluster_3643, cluster_8270, cluster_9478, cluster_2573, cluster_2645, cluster_442, cluster_9131, cluster_14007, cluster_10400, cluster_4211, cluster_2648, cluster_3317, cluster_6256